EMBL GEMs Pseudovibrio hongkongensis UST20140214 015B: Histidine metabolism
Organism: Pseudovibrio hongkongensis UST20140214 015B
10 reactions and 12 genes.
The model file names no subsystems; reactions are grouped by the subsystem or pathway that their identifiers have in BiGG, VMH, KEGG or MetaCyc, so a group may be only a fragment of its pathway.

- H2O + L-Histidinol phosphate -> L-Histidinol + Phosphate in the cytosol. Histidinol-phosphatase (EC 3.1.3.15), encoded by WP_068313410.1.
- H2O + L-Histidinol + 2 NAD+ -> 3 H+ + L-Histidine + 2 NADH in the cytosol. Histidinol dehydrogenase (EC 1.1.1.23), encoded by WP_068318788.1 or WP_082733824.1.
- H2O + N-Formyl-L-glutamate -> Formate + L-Glutamate + 2 H+ in the cytosol. N-Formyl-L-glutamate amidohydrolase (EC 3.5.1.68), encoded by WP_082733806.1.
- ATP + Alpha-D-Ribose 5-phosphate <-> AMP + H+ + 5-Phospho-alpha-D-ribose 1-diphosphate in the cytosol. Phosphoribosylpyrophosphate synthetase (EC 2.7.6.1), encoded by WP_068315265.1.
- ATP + 5-Phospho-alpha-D-ribose 1-diphosphate -> Diphosphate + 1-(5-Phosphoribosyl)-ATP in the cytosol. ATP phosphoribosyltransferase (EC 2.4.2.17), encoded by WP_068318661.1.
- H2O + 1-(5-Phosphoribosyl)-ATP -> H+ + Diphosphate + 1-(5-Phosphoribosyl)-AMP in the cytosol. Phosphoribosyl-ATP pyrophosphatase (EC 3.6.1.31), encoded by WP_068311220.1.
- H2O + 1-(5-Phosphoribosyl)-AMP -> 1-(5-Phosphoribosyl)-5-[(5-phosphoribosylamino)methylideneamino]imidazole-4-carboxamide in the cytosol. Phosphoribosyl-AMP cyclohydrolase (EC 3.5.4.19), encoded by WP_068311220.1 or WP_068314249.1.
- 1-(5-Phosphoribosyl)-5-[(5-phosphoribosylamino)methylideneamino]imidazole-4-carboxamide <-> 5-[(5-phospho-1-deoxyribulos-1-ylamino)methylideneamino]-1-(5-phosphoribosyl)imidazole-4-carboxamide in the cytosol. 1-(5-phosphoribosyl)-5-[(5-phosphoribosylamino)methylideneamino)imidazole-4-carboxamide isomerase (EC 5.3.1.16), encoded by WP_068311335.1.
- L-Glutamine + 5-[(5-phospho-1-deoxyribulos-1-ylamino)methylideneamino]-1-(5-phosphoribosyl)imidazole-4-carboxamide -> 5-Amino-1-(5-Phospho-D-ribosyl)imidazole-4-carboxamide + D-erythro-1-(Imidazol-4-yl)glycerol 3-phosphate + L-Glutamate + H+ in the cytosol. Imidazole-glycerol-3-phosphate synthase (EC 4.1.3.-), encoded by WP_068311222.1 and WP_068311224.1.
- D-erythro-1-(Imidazol-4-yl)glycerol 3-phosphate -> H2O + 3-(Imidazol-4-yl)-2-oxopropyl phosphate in the cytosol. Imidazoleglycerol-phosphate dehydratase (EC 4.2.1.19), encoded by WP_068311228.1.

Genes: WP_068318661.1, WP_068318788.1, WP_082733824.1, WP_068313410.1, WP_068311222.1, WP_068311224.1, WP_068311228.1, WP_082733806.1, WP_068311220.1, WP_068314249.1, WP_068311335.1, WP_068315265.1